Glyoxylate and dicarboxylate metabolism in Haloarcula marismortui (strain ATCC 43049 / DSM 3752 / JCM 8966 / VKM B-1809)
Subsystem of Path2Models BMID000000141097, a genome-scale metabolic model of Haloarcula marismortui (strain ATCC 43049 / DSM 3752 / JCM 8966 / VKM B-1809). It holds 24 reactions and 54 genes.
The model assigns no subsystems; reactions are grouped by the KEGG pathway of their KEGG reaction, so a group may be only a fragment of its pathway. Arrows are two-way because the pipeline did not curate directions.

reaction | equation | compartment | EC | gene rule | PMID
isocitrate hydro-lyase (cis-aconitate-forming) | H2O + cis-aconitate(3-) <-> isocitrate(3-) | intracellular | 4.2.1.3 | acnA or RR_RS13605 | -
citrate hydro-lyase (cis-aconitate-forming) | H2O + cis-aconitate(3-) <-> citrate | intracellular | 4.2.1.3, 4.2.1.4 | acnA or RR_RS13605 or MetaCyc_GJDH_1946_MONOMER or MetaCyc_GJDH_3883_MONOMER | -
acetyl-CoA:oxaloacetate C-acetyltransferase (thioester-hydrolysing) | H2O + acetyl-CoA(4-) + oxaloacetate <-> H(+) + CoA + citrate | intracellular | 2.3.3.1, 2.3.3.3, 4.1.3.7 | citZ or citE or RR_RS20790 or MetaCyc_GJDH_2270_MONOMER | -
Acetyl-CoA:acetyl-CoA C-acetyltransferase | CoA + acetoacetyl-CoA(4-) <-> 2 acetyl-CoA(4-) | intracellular | 2.3.1.16, 2.3.1.9 | RR_RS07985 or RR_RS16545 or RR_RS19530 or RR_RS20720 or RR_RS20730 or RR_RS21005 | -
acetyl-CoA:glyoxylate C-acetyltransferase (thioester-hydrolysing, carboxymethyl-forming) | H2O + acetyl-CoA(4-) + glyoxylate <-> H(+) + CoA + (S)-malate | intracellular | 2.3.3.9, 4.1.3.2 | MetaCyc_GJDH_1776_MONOMER | -
(S)-malate:NAD+ oxidoreductase | H(+) + NADH(2-) + oxaloacetate <-> NAD(+) + (S)-malate | intracellular | 1.1.1.299, 1.1.1.37, 1.1.1.38 | mdh or MetaCyc_GJDH_2431_MONOMER | -
D-Glycerate:NAD+ 2-oxidoreductase | H(+) + NADH(2-) + 3-hydroxypyruvate <-> D-glycerate + NAD(+) | intracellular | 1.1.1.26, 1.1.1.29, 1.1.1.79, 1.1.1.81 | RR_RS02350 | -
D-Glycerate:NADP+ 2-oxidoreductase | H(+) + 3-hydroxypyruvate + NADPH <-> D-glycerate + NADP(+) | intracellular | 1.1.1.79, 1.1.1.81, 1.1.1.92 | RR_RS02350 or MetaCyc_GJDH_3205_MONOMER | -
Formate:NAD+ oxidoreductase | formate + NAD(+) <-> NADH(2-) + CO(2) | intracellular | 1.2.1.2 | fdhF or fdhF or RR_RS09880 or RR_RS09885 or MetaCyc_GJDH_3326_MONOMER or MetaCyc_GJDH_3480_MONOMER or MetaCyc_GJDH_1197_MONOMER | -
glycine synthase | glycine + (6S)-5,6,7,8-tetrahydrofolate + NAD(+) <-> NADH(2-) + CO(2) + NH4(+) + (6R)-5,10-methylenetetrahydrofolate | intracellular | 1.4.4.2, 1.8.1.4, 2.1.2.10 | gcvH or RR_RS03885 or RR_RS03905 or RR_RS03920 or gcvT or ygfZ or MetaCyc_GJDH_3721_MONOMER | -
Formate:ferricytochrome-b1 oxidoreductase | H(+) + CO(2) + ferrocytochrome b1 <-> formate + ferricytochrome b1 | intracellular | 1.2.2.1 | MetaCyc_GJDH_3326_MONOMER or MetaCyc_GJDH_3480_MONOMER or MetaCyc_GJDH_1197_MONOMER | -
Formamide amidohydrolase | formamide + H2O <-> NH4(+) + formate | intracellular | 3.5.1.49 | fmdA or MetaCyc_GJDH_3560_MONOMER or MetaCyc_GJDH_3245_MONOMER or MetaCyc_GJDH_936_MONOMER | -
10-Formyltetrahydrofolate amidohydrolase | H2O + 10-formyltetrahydrofolate(2-) <-> H(+) + formate + (6S)-5,6,7,8-tetrahydrofolate | intracellular | 3.5.1.10 | RR_RS18535 or MetaCyc_GJDH_2938_MONOMER | -
5,10-Methylenetetrahydrofolate:glycine hydroxymethyltransferase | (6R)-5,10-methylenetetrahydrofolate + H2O + glycine <-> L-serine + (6S)-5,6,7,8-tetrahydrofolate | intracellular | 2.1.2.1 | glyA or RR_RS03885 or RR_RS03905 or RR_RS03920 or gcvT or ygfZ or MetaCyc_GJDH_892_MONOMER | -
L-Serine:glyoxylate aminotransferase | L-serine + glyoxylate <-> glycine + 3-hydroxypyruvate | intracellular | 2.6.1.45 | RR_RS12895 or glyA | -
Glycine:2-oxoglutarate aminotransferase | 2-oxoglutarate + glycine <-> glyoxylate + L-glutamate | intracellular | 2.6.1.4, 2.6.1.44 | RR_RS12895 | -
L-Glutamate:ammonia ligase (ADP-forming) | H(+) + L-glutamine zwitterion + ADP + phosphate <-> NH4(+) + ATP + L-glutamate | intracellular | 6.3.1.2 | glnA or MetaCyc_GJDH_2499_MONOMER | -
4-hydroxy-2-oxoglutarate glyoxylate-lyase (pyruvate-forming) | pyruvate + glyoxylate <-> 4-hydroxy-2-oxoglutarate(2-) | intracellular | 4.1.1.3, 4.1.2.14, 4.1.3.16 | rrnAC3121 | -
glycolate:acceptor 2-oxidoreductase | AH2 + glyoxylate <-> glycolate + an oxidized electron acceptor | intracellular | 1.1.99.14 | MetaCyc_GJDH_1778_MONOMER | -
2-Phosphoglycolate phosphohydrolase | H2O + 2-phosphonatoglycolate(3-) <-> glycolate + phosphate | intracellular | 3.1.3.18 | RR_RS07890 or RR_RS11640 | -
(R)-Methylmalonyl-CoA CoA-carbonylmutase | succinyl-CoA(5-) <-> (R)-methylmalonyl-CoA(5-) | intracellular | 5.4.99.2 | RR_RS06820 or RR_RS08150 or RR_RS09655 | -
R05076 | H2O + mesaconyl-C1-CoA <-> (2R,3S)-β-methylmalyl-CoA | intracellular | - | MetaCyc_GJDH_610_MONOMER | -
(3R)-3-Hydroxybutanoyl-CoA hydro-lyase | H2O + crotonoyl-CoA(4-) <-> (R)-3-hydroxybutanoyl-CoA(4-) | intracellular | 1.1.1.36, 4.2.1.55 | MetaCyc_GJDH_3753_MONOMER | -
hydrogen-peroxide:hydrogen-peroxide oxidoreductase | 2 H2O + dioxygen <-> 2 hydrogen peroxide | intracellular | 1.11.1.21, 1.11.1.6 | MetaCyc_GJDH_1051_MONOMER or MetaCyc_GJDH_1822_MONOMER | -